Organism: Lysobacter silvisoli. Proteins placed by automatic annotation (unreviewed entries).

Sub-pathway: D-ribose 5-phosphate from D-ribulose 5-phosphate (non-oxidative stage)
Step 1 of 1: ribose-5-phosphate isomerase (EC 5.3.1.6). Genes: rpiA (DX914_11265, A0A371K6R0)
  aldehydo-D-ribose 5-phosphate = D-ribulose 5-phosphate [RHEA:14657]

Sub-pathway: D-glyceraldehyde 3-phosphate and beta-D-fructose 6-phosphate from D-ribose 5-phosphate and D-xylulose 5-phosphate (non-oxidative stage)
Step 2 of 3: transaldolase (EC 2.2.1.2). Genes: tal (DX914_15015, A0A371K0T3)
  D-sedoheptulose 7-phosphate + D-glyceraldehyde 3-phosphate = D-erythrose 4-phosphate + beta-D-fructose 6-phosphate [RHEA:17053]

Sub-pathway: D-ribulose 5-phosphate from D-glucose 6-phosphate (oxidative stage)
Step 1 of 3: glucose-6-phosphate dehydrogenase (NADP(+)) (EC 1.1.1.49); glucose-6-phosphate dehydrogenase [NAD(P)(+)] (EC 1.1.1.363). Genes: zwf (DX914_16950, A0A371JYC5), zwf (DX914_04265, A0A371K3D0)
  D-glucose 6-phosphate + NADP(+) = 6-phospho-D-glucono-1,5-lactone + NADPH + H(+) [RHEA:15841]
Step 2 of 3: 6-phosphogluconolactonase (EC 3.1.1.31). Genes: pgl (DX914_16955, A0A371JYS6), pgl (DX914_04255, A0A371K757)
  6-phospho-D-glucono-1,5-lactone + H2O = 6-phospho-D-gluconate + H(+) [RHEA:12556]

Not placed at a step:
Other members. Genes: gnd (DX914_13330, A0A371K066)

Pathway: pentose phosphate pathway (carbohydrate degradation) in Lysobacter silvisoli.
